Spermidine biosynthesis in Pelotomaculum schinkii

Class: Amine and polyamine biosynthesis. Proteins placed by automatic annotation (unreviewed entries).

Sub-pathway: spermidine from putrescine
Step 1 of 1: spermidine synthase (EC 2.5.1.16). Genes: speE (Psch_00015, A0A4Y7RDS9)
  S-adenosyl 3-(methylsulfanyl)propylamine + putrescine = S-methyl-5'-thioadenosine + spermidine + H(+) [RHEA:12721]
